Organism: Planotetraspora phitsanulokensis. Proteins placed by automatic annotation (unreviewed entries).

Sub-pathway: ppGpp from GTP
Step 1 of 2: GTP diphosphokinase (EC 2.7.6.5). Genes: relA (Pph01_75390, A0A8J3UDJ2)
  GTP + ATP = guanosine 3'-diphosphate 5'-triphosphate + AMP [RHEA:22088]

Pathway: ppGpp biosynthesis (purine metabolism) in Planotetraspora phitsanulokensis.
